Organism: Mus musculus
Source: Rat Genome Database disease ontology annotations
Evidence codes: ISO sequence orthology

Genes annotated directly (13):
- Ankef1 (ankyrin repeat and EF-hand domain containing 1): ISO from ClinVar PMID:28492532
- Hao1 (hydroxyacid oxidase 1, liver): ISO from ClinVar PMID:28492532
- Jag1 (jagged 1): ISO from ClinVar PMID:28492532
- Lamp5 (lysosomal-associated membrane protein family, member 5): ISO from ClinVar PMID:28492532
- Mkks (McKusick-Kaufman syndrome): ISO from ClinVar PMID:28492532
- Pak5 (p21 (RAC1) activated kinase 5): ISO from ClinVar PMID:28492532
- Plcb1 (phospholipase C, beta 1): ISO from OMIM; ISO from ClinVar PMID:16199547
- Plcb4 (phospholipase C, beta 4): ISO from ClinVar PMID:28492532
- Pnkp (polynucleotide kinase 3'- phosphatase): ISO from ClinVar PMID:10446192
- Scn2a (sodium channel, voltage-gated, type II, alpha): ISO from ClinVar PMID:25741868
- Slx4ip (SLX4 interacting protein): ISO from ClinVar PMID:28492532
- Snap25 (synaptosomal-associated protein 25): ISO from ClinVar PMID:28492532
- Tmx4 (thioredoxin-related transmembrane protein 4): ISO from ClinVar PMID:28492532

Disease: developmental and epileptic encephalopathy 12
A developmental and epileptic encephalopathy characterized by onset of refractory seizures in the first year of life with normal to mild developmental delay before onset of seizures but developmental regression and stagnation after seizure onset that has material basis in homozygous or compound heterozygous mutation in the PLCB1 gene on chromosome 20p12.3.
Identifier: DOID:0080459
Synonyms: DEE12; early infantile epileptic encephalopathy 12; EIEE12; PLCB1-related disorder
Parent terms: is a early infantile epileptic encephalopathy; is a autosomal recessive disease; is a developmental and epileptic encephalopathy
